MapMan bin: Plant reproduction > flowering > flowering modulation > FRI-C transcription effector complex > component FLX
Species: Solanum lycopersicum
Database: MapMan bin assignment (MapMan store resource 539)
Identifier: 28.1.3.4.5
Parent bin: Plant reproduction > flowering > flowering modulation > FRI-C transcription effector complex

Genes assigned to this bin (2):
- LOC101250713 (protein FLX-like 1)
- Solyc09g055700
